Folate biosynthesis in Pseudomonas flexibilis JCM 14085
Subsystem of EMBL GEMs Pseudomonas flexibilis JCM 14085, a genome-scale metabolic model of Pseudomonas flexibilis JCM 14085. It holds 3 reactions and 2 genes.
The model file names no subsystems; reactions are grouped by the subsystem or pathway that their identifiers have in BiGG, VMH, KEGG or MetaCyc, so a group may be only a fragment of its pathway.

1. Dihydroneopterin aldolase
   Dihydroneopterin => Glycolaldehyde + 2 Amino 4 hydroxy 6 hydroxymethyl 7 8 dihydropteridine  (cytosol)

2. Dihydropteroate synthase
   4-Aminobenzoate + 2 Amino 4 hydroxy 6 hydroxymethyl 7 8 dihydropteridine => Dihydropteroate + H2O  (cytosol)
   Genes: WP_039606413.1

3. PABB, EC 2.6.1.85
   Chorismate + Ammonium => 4-amino-4-deoxychorismate + H2O  (cytosol)
   Genes: WP_039606333.1